Organism: Planococcus antarcticus DSM 14505, genome GCF_001687565.2 (Bacilli); 17 of 23 orthologous groups of one pathway present.

- AroGA, 3-deoxy-D-arabino-heptulosonate 7-phosphate (DAHP) synthase (COG2876; EC 2.5.1.54): BBH88_RS06885 (WP_006829983.1, 361 aa)
- AroB, 3-dehydroquinate synthetase (COG0337; EC 4.2.3.4): BBH88_RS11215 (WP_006829867.1, 357 aa)
- AroQ, 3-dehydroquinate dehydratase (COG0757; EC 4.2.1.10): BBH88_RS08430 (WP_006830447.1, 146 aa)
- AroE, Shikimate 5-dehydrogenase (COG0169; EC 1.1.1.25): BBH88_RS07870 (WP_065537004.1, 275 aa)
- AroK, Shikimate kinase (COG0703; EC 2.7.1.71): BBH88_RS01815 (WP_006829394.1, 186 aa), BBH88_RS08395 (WP_006830454.1, 170 aa)
- AroA, 5-enolpyruvylshikimate-3-phosphate synthase (COG0128; EC 2.5.1.19): BBH88_RS11200 (WP_006829870.1, 430 aa)
- AroC, Chorismate synthase (COG0082; EC 4.2.3.5): BBH88_RS11220 (WP_006829866.1, 390 aa)
- PheA, Chorismate mutase (COG1605; EC 5.4.99.5): BBH88_RS06885 (WP_006829983.1, 361 aa)
- AroH, Chorismate mutase AroH (COG4401; EC 5.4.99.5): BBH88_RS11210 (WP_006829868.1, 127 aa)
- PheA2, Prephenate dehydratase (COG0077; EC 4.2.1.51): BBH88_RS07655 (WP_006828760.1, 287 aa)
- TyrA, Prephenate dehydrogenase (COG0287; EC 1.3.1.12): BBH88_RS11205 (WP_006829869.1, 362 aa)
- TrpE, Anthranilate/para-aminobenzoate synthases component I (COG0147): BBH88_RS01545 (WP_065536256.1, 450 aa), BBH88_RS17280 (WP_006828415.1, 586 aa)
- PabA, Anthranilate/para-aminobenzoate synthase component II (glutamine amidotransferase) (COG0512): BBH88_RS01550 (WP_006828154.1, 197 aa), BBH88_RS17285 (WP_006828416.1, 207 aa)
- TrpD, Anthranilate phosphoribosyltransferase glycosyltransferase domain (COG0547; EC 2.4.2.18): BBH88_RS02570 (WP_006830040.1, 330 aa)
- TrpC, Indole-3-glycerol phosphate synthase (COG0134; EC 4.1.1.48): BBH88_RS02575 (WP_006830039.1, 257 aa)
- TrpA, Tryptophan synthase alpha chain (COG0159; EC 4.2.1.20): BBH88_RS02585 (WP_006830037.1, 256 aa)
- TrpB, Tryptophan synthase beta chain (COG0133; EC 4.2.1.20): BBH88_RS02580 (WP_040852391.1, 397 aa)
Not found in this genome: AroG1 (COG0722), AroG2 (COG3200), AroD (COG0710), AroK2 (COG1685), TrpF (COG0135), TrpB2 (COG1350)

Pathway or system: Aromatic amino acid biosynthesis.
